IMP biosynthesis via de novo pathway in Pediococcus cellicola

Class: Purine metabolism. Proteins placed by automatic annotation (unreviewed entries).

Sub-pathway: 5-amino-1-(5-phospho-D-ribosyl)imidazole-4-carboxamide from 5-amino-1-(5-phospho-D-ribosyl)imidazole-4-carboxylate
Step 2 of 2: adenylosuccinate lyase (EC 4.3.2.2). Genes: IV80_GL000890 (A0A0R2IUX3)
  (2S)-2-[5-amino-1-(5-phospho-beta-D-ribosyl)imidazole-4-carboxamido]succinate = 5-amino-1-(5-phospho-beta-D-ribosyl)imidazole-4-carboxamide + fumarate [RHEA:23920]
  N(6)-(1,2-dicarboxyethyl)-AMP = fumarate + AMP [RHEA:16853]
